Wybutosine-tRNA(Phe) biosynthesis in Nothoprocta pentlandii

Class: tRNA modification. Proteins placed by automatic annotation (unreviewed entries).

Member: tRNA 4-demethylwyosine synthase (AdoMet-dependent) (EC 4.1.3.44). Genes: Tyw1 (NOTPEN_R05095, A0A7K7A1H6)
  N(1)-methylguanosine(37) in tRNA(Phe) + pyruvate + S-adenosyl-L-methionine = 4-demethylwyosine(37) in tRNA(Phe) + 5'-deoxyadenosine + L-methionine + CO2 + H2O [RHEA:36347]
Member: tRNA(Phe) 7-[(3-amino-3-carboxypropyl)-4-demethylwyosine(37)-N(4)]-methyltransferase (EC 2.1.1.282). Genes: Tyw3 (NOTPEN_R04850, A0A7K6ZX60)
  4-demethyl-7-[(3S)-3-amino-3-carboxypropyl]wyosine(37) in tRNA(Phe) + S-adenosyl-L-methionine = 7-[(3S)-3-amino-3-carboxypropyl]wyosine(37) in tRNA(Phe) + S-adenosyl-L-homocysteine + H(+) [RHEA:36635]
Member: tRNA(Phe) {7-[3-amino-3-(methoxycarbonyl)propyl]wyosine(37)-N}-methoxycarbonyltransferase (EC 2.3.1.231); tRNA(Phe) [7-(3-amino-3-carboxypropyl)wyosine(37)-O]-methyltransferase (EC 2.1.1.290). Genes: Lcmt2 (NOTPEN_R05592, A0A7K7AAD8)
  7-[(3S)-(3-amino-3-methoxycarbonyl)propyl]wyosine(37) in tRNA(Phe) + S-adenosyl-L-methionine + CO2 = wybutosine(37) in tRNA(Phe) + S-adenosyl-L-homocysteine + 2 H(+) [RHEA:37119]
  7-[(3S)-3-amino-3-carboxypropyl]wyosine(37) in tRNA(Phe) + S-adenosyl-L-methionine = 7-[(3S)-(3-amino-3-methoxycarbonyl)propyl]wyosine(37) in tRNA(Phe) + S-adenosyl-L-homocysteine [RHEA:36903]
